Organism: Microbacterium bovistercoris. Proteins placed by automatic annotation (unreviewed entries).

Sub-pathway: D-alanine from L-alanine
Step 1 of 1: alanine racemase (EC 5.1.1.1). Genes: alr (DY023_01715, A0A371NYN8)
  L-alanine = D-alanine [RHEA:20249]

Pathway: D-alanine biosynthesis (amino-acid biosynthesis) in Microbacterium bovistercoris.
